A KEGG organism pathway
Organism: Dasypus novemcinctus (nine-banded armadillo) (Eukaryotes > Animals > Mammals > other Eutheria)
Genes are placed on KEGG's reference pathway by orthology. The organism may not use every step.

## Reaction sequence 1
(1) [Protein]-L-serine + UDP-N-acetyl-D-galactosamine => Tn antigen. UDP-N-acetyl-D-galactosamine + [Protein]-L-serine <=> UDP + Tn antigen (R05907, EC 2.4.1.41). Catalysed by polypeptide N-acetylgalactosaminyltransferase: GALNT4 (101411151), GALNTL6 (101412299), GALNT12 (101414210), GALNT6 (101418993), GALNT11 (101420364), GALNT18 (101421371), 101423491, GALNT13 (101424216), GALNTL5 (101425211), GALNT5 (101427538), GALNT14 (101429552), GALNT2 (101432501), GALNT10 (101437618), 101439125, GALNT7 (101440489), GALNT1 (101440898), GALNT17 (101441175), GALNT3 (101441768), GALNT16 (101442922), GALNT8 (101446066).
(2) Tn antigen => Thomsen-Friedenreich antigen. UDP-D-galactose + Tn antigen <=> UDP + Thomsen-Friedenreich antigen (R05908, EC 2.4.1.122). Catalysed by glycoprotein-N-acetylgalactosamine 3-beta-galactosyltransferase: C1GALT1 (101413091); C1GALT1-specific chaperone 1: C1GALT1C1 (101424174), C1GALT1C1L (105745876).
(3) Thomsen-Friedenreich antigen => (Gal)1 (GalNAc)1 (GlcNAc)1 (Ser/Thr)1. UDP-N-acetyl-D-glucosamine + Thomsen-Friedenreich antigen <=> UDP + G00025 (R05912, EC 2.4.1.102). Catalysed by beta-1,3-galactosyl-O-glycosyl-glycoprotein beta-1,6-N-acetylglucosaminyltransferase: GCNT1 (101424646); N-acetylglucosaminyltransferase 3, mucin type: GCNT3 (101414143); beta-1,6-N-acetylglucosaminyltransferase 4: GCNT4 (101412676).
(4) From the product of step 1: Tn antigen => (GalNAc)1 (GlcNAc)1 (Ser/Thr)1. UDP-N-acetyl-D-glucosamine + Tn antigen <=> UDP + G00028 (R05909, EC 2.4.1.147). Catalysed by acetylgalactosaminyl-O-glycosyl-glycoprotein beta-1,3-N-acetylglucosaminyltransferase: B3GNT6 (101417985).
(5) (GalNAc)1 (GlcNAc)1 (Ser/Thr)1 => (GalNAc)1 (GlcNAc)2 (Ser/Thr)1. UDP-N-acetyl-D-glucosamine + G00028 <=> UDP + G00029 (R05915, EC 2.4.1.148). Catalysed by N-acetylglucosaminyltransferase 3, mucin type: GCNT3.
(6) From the product of step 1: Tn antigen => (GalNAc)1 (GlcNAc)1 (Ser/Thr)1. UDP-N-acetyl-D-glucosamine + Tn antigen <=> UDP + G00031 (R05910, EC 2.4.1.102). Catalysed by beta-1,3-galactosyl-O-glycosyl-glycoprotein beta-1,6-N-acetylglucosaminyltransferase: GCNT1.

## Further reactions
  Tn antigen => Sialyl-Tn antigen. CMP-N-acetylneuraminate + Tn antigen <=> CMP + Sialyl-Tn antigen (R05911, EC 2.4.3.3). Catalysed by alpha-N-acetylgalactosaminide alpha-2,6-sialyltransferase (sialyltransferase 7A): ST6GALNAC1 (101415658).
  Thomsen-Friedenreich antigen => Sialyl T antigen. CMP-N-acetylneuraminate + Thomsen-Friedenreich antigen <=> CMP + Sialyl T antigen (R05913, EC 2.4.3.4). Catalysed by beta-galactoside alpha-2,3-sialyltransferase (sialyltransferase 4A): ST3GAL1 (101439342); beta-galactoside alpha-2,3-sialyltransferase (sialyltransferase 4B): ST3GAL2 (101420797).
  Sialyl T antigen => (Gal)1 (GalNAc)1 (Neu5Ac)2 (Ser/Thr)1. CMP-N-acetylneuraminate + Sialyl T antigen <=> CMP + G00027 (R05914, EC 2.4.3.3, 2.4.3.7). Catalysed by N-acetylgalactosaminide alpha-2,6-sialyltransferase (sialyltransferase 7C): ST6GALNAC3 (101426075); N-acetylgalactosaminide alpha-2,6-sialyltransferase (sialyltransferase 7D): ST6GALNAC4 (101428837); alpha-N-acetylgalactosaminide alpha-2,6-sialyltransferase (sialyltransferase 7A): ST6GALNAC1; alpha-N-acetylgalactosaminide alpha-2,6-sialyltransferase (sialyltransferase 7B): ST6GALNAC2 (101426363).
  Thomsen-Friedenreich antigen => (Gal)1 (GalNAc)1 (Neu5Ac)1 (Ser/Thr)1. CMP-N-acetylneuraminate + Thomsen-Friedenreich antigen <=> CMP + G10794 (R12704, EC 2.4.3.3). Catalysed by alpha-N-acetylgalactosaminide alpha-2,6-sialyltransferase (sialyltransferase 7A): ST6GALNAC1; alpha-N-acetylgalactosaminide alpha-2,6-sialyltransferase (sialyltransferase 7B): ST6GALNAC2.
  (GalNAc)1 (GlcNAc)1 (Ser/Thr)1 => (Gal)1 (GalNAc)1 (GlcNAc)1 (Ser/Thr)1. UDP-D-galactose + G00031 <=> UDP + G00032 (R07628, EC 2.4.1.-). Catalysed by beta-1,4-galactosyltransferase 5: B4GALT5 (101447257).

The pathway described above: Mucin type O-glycan biosynthesis - Dasypus novemcinctus (nine-banded armadillo)
KEGG pathway dnm00512
Class: Metabolism > Glycan biosynthesis and metabolism

O-glycans are a class of glycans that modify serine or threonine residues of proteins. Biosynthesis of O-glycans starts from the transfer of N-acetylgalactosamine (GalNAc) to serine or threonine. The first GalNAc may be extended with sugars including galactose, N-acetylglucosamine, fucose, or sialic acid, but not mannose, glucose, or xylose. Depending on the sugars added, there are four common O-glycan core structures, cores 1 through 4, and an additional four, cores 5 though 8. Mucins are highly O-glycosylated glycoproteins ubiquitous in mucous secretions on cell surfaces and in body fluids. Mucin O-glycans can be branched, and many sugars or groups of sugars are antigenic. Important modifications of mucin O-glycans include O-acetylation of sialic acid and O-sulfation of galactose and N-acetylglucosamine.

## Modules complete in this genome
  O-glycan biosynthesis, mucin type core (M00056)
